Regulon: Vradi07g15100 targets
Species: Vigna radiata
Database: PlantRegMap
Method: promoter scan with the factor's binding motif, no further support

Genes with the motif in their promoter (241):
Vradi0007s00290, Vradi0007s01470, Vradi0007s01520, Vradi0043s00420, Vradi0043s00460, Vradi0070s00020, Vradi0070s00300, Vradi0108s00060, Vradi0137s00250, Vradi0147s00130, Vradi0153s00190, Vradi0154s00200, Vradi0158s00050, Vradi0158s00140, Vradi0158s00440, Vradi0158s00560, Vradi0160s00190, Vradi0161s00510, Vradi0165s00150, Vradi0170s00050, Vradi0183s00170, Vradi0195s00040, Vradi01g00270, Vradi01g00630, Vradi01g02620,
Vradi01g03430, Vradi01g05020, Vradi01g05100, Vradi01g05240, Vradi01g06520, Vradi01g07610, Vradi01g08200, Vradi01g08810, Vradi01g09080, Vradi01g09900, Vradi01g09940, Vradi01g12190, Vradi01g13330, Vradi0213s00040, Vradi0214s00150, Vradi0222s00160, Vradi0258s00080, Vradi0264s00010, Vradi0264s00130, Vradi0282s00140, Vradi0285s00080, Vradi0293s00110, Vradi02g01100, Vradi02g02580, Vradi02g02590,
Vradi02g04360, Vradi02g06560, Vradi02g06690, Vradi02g07570, Vradi02g09730, Vradi02g10560, Vradi02g12060, Vradi02g13620, Vradi02g13650, Vradi02g13820, Vradi0300s00020, Vradi0301s00130, Vradi0304s00090, Vradi0324s00050, Vradi0332s00280, Vradi0347s00060, Vradi0347s00120, Vradi0381s00050, Vradi0398s00020, Vradi0398s00050, Vradi03g00200, Vradi03g00330, Vradi03g00830, Vradi03g01180, Vradi03g01260,
Vradi03g02070, Vradi03g03290, Vradi03g03500, Vradi03g04270, Vradi03g05580, Vradi03g06190, Vradi03g07580, Vradi03g08350, Vradi03g09720, Vradi03g09780, Vradi03g09790, Vradi0475s00010, Vradi04g00890, Vradi04g01720, Vradi04g02200, Vradi04g03190, Vradi04g05410, Vradi04g05670, Vradi04g07010, Vradi04g07520, Vradi04g08230, Vradi04g08290, Vradi04g08400, Vradi04g08900, Vradi04g11460,
Vradi0511s00020, Vradi05g00970, Vradi05g00980, Vradi05g01580, Vradi05g02040, Vradi05g03400, Vradi05g03620, Vradi05g05910, Vradi05g06040, Vradi05g06630, Vradi05g06740, Vradi05g07400, Vradi05g08910, Vradi05g10210, Vradi05g10970, Vradi05g11110, Vradi05g12250, Vradi05g12400, Vradi05g12430, Vradi05g15440, Vradi05g16730, Vradi05g16820, Vradi05g17360, Vradi05g17520, Vradi05g20970,
Vradi05g21260, Vradi05g21520, Vradi05g23400, Vradi06g01800, Vradi06g02140, Vradi06g02210, Vradi06g03750, Vradi06g04240, Vradi06g04840, Vradi06g05070, Vradi06g05200, Vradi06g05530, Vradi06g07130, Vradi06g07700, Vradi06g08970, Vradi06g09100, Vradi06g10280, Vradi06g10410, Vradi06g12260, Vradi06g12760, Vradi06g15580, Vradi06g15590, Vradi07g02800, Vradi07g03020, Vradi07g03100,
Vradi07g03800, Vradi07g04410, Vradi07g04430, Vradi07g06190, Vradi07g06510, Vradi07g07050, Vradi07g07610, Vradi07g08160, Vradi07g09530, Vradi07g11970, Vradi07g11980, Vradi07g12680, Vradi07g14600, Vradi07g16880, Vradi07g17560, Vradi07g17830, Vradi07g18170, Vradi07g20730, Vradi07g21590, Vradi07g21930, Vradi07g22150, Vradi07g23330, Vradi07g23580, Vradi07g30620, Vradi07g31460,
Vradi08g00060, Vradi08g00970, Vradi08g02860, Vradi08g04080, Vradi08g04100, Vradi08g05660, Vradi08g06000, Vradi08g06860, Vradi08g08530, Vradi08g10120, Vradi08g11510, Vradi08g15500, Vradi08g15570, Vradi08g15610, Vradi08g18830, Vradi08g19780, Vradi08g19870, Vradi08g20960, Vradi08g21280, Vradi09g01200, Vradi09g04030, Vradi09g04080, Vradi09g04480, Vradi09g04490, Vradi09g05650,
Vradi09g07240, Vradi09g08510, Vradi1079s00010, Vradi10g01620, Vradi10g01870, Vradi10g02190, Vradi10g03410, Vradi10g03950, Vradi10g05140, Vradi10g06800, Vradi10g07910, Vradi10g08010, Vradi10g10990, Vradi10g11200, Vradi10g11380, Vradi10g12140, Vradi10g12450, Vradi10g12490, Vradi11g00070, Vradi11g01560, Vradi11g01740, Vradi11g02690, Vradi11g03110, Vradi11g04630, Vradi11g05010,
Vradi11g05490, Vradi11g05820, Vradi11g06830, Vradi11g06920, Vradi11g09710, Vradi11g10560, Vradi11g12170, Vradi11g12310, Vradi11g12420, Vradi11g12580, Vradi11g13200, Vradi1495s00010, Vradi1602s00010, Vradi1603s00010, Vradi2105s00010, Vradi2107s00010
